Organism: Actinidia chinensis
Source: MapMan bin assignment (PLAZA 5.0)

Ribosomal protein S6 (3):
Actinidia32568, Actinidia37682, Actinidia11500

S6K-dependent protein translation regulator (6):
Actinidia08849, Actinidia16201, Actinidia17756, Actinidia19374, Actinidia36774, Actinidia36775

MapMan bin: Multi-process regulation > TOR (Target Of Rapamycin) signalling > TOR kinase substrates
Identifier: 27.10.2
Parent bin: Multi-process regulation > TOR (Target Of Rapamycin) signalling
Child terms with annotated genes: Multi-process regulation > TOR (Target Of Rapamycin) signalling > TOR kinase substrates > TOR-dependent ribosomal protein S6 kinase (S6K) (3); Multi-process regulation > TOR (Target Of Rapamycin) signalling > TOR kinase substrates > S6K-dependent protein translation regulator (MRF) (6)
